Pathway: Tryptophan metabolism - Lactuca sativa (garden lettuce)
KEGG pathway lsv00380
Organism: Lactuca sativa (garden lettuce) (Eukaryotes > Plants > Eudicots > Daisy family)
Genes are placed on KEGG's reference pathway by orthology. The organism may not use every step.
Class: Metabolism > Amino acid metabolism

[Melatonin biosynthesis, plants, tryptophan => serotonin => melatonin (module M00936, partly present)]
Step 1: L-Tryptophan => Tryptamine. L-Tryptophan <=> Tryptamine + CO2 (R00685, EC 4.1.1.105, 4.1.1.28). Catalysed by aromatic-L-amino-acid/L-tryptophan decarboxylase: 111891441, AAS (111912552), 111916905, 111882896, 111882900.
Step 2: Tryptamine => Serotonin. Reaction R12659. No gene is listed for this step.
Step 3: Serotonin => N-Acetylserotonin. Acetyl-CoA + Serotonin <=> CoA + N-Acetylserotonin (R02911, EC 2.3.1.87). Catalysed by aralkylamine N-acetyltransferase: 111918409, NSI (111919310).
Step 4: N-Acetylserotonin => Melatonin. S-Adenosyl-L-methionine + N-Acetylserotonin <=> S-Adenosyl-L-homocysteine + Melatonin (R03130, EC 2.1.1.4). Catalysed by caffeic acid 3-O-methyltransferase / acetylserotonin O-methyltransferase / flavone 3'-O-methyltransferase: LOC111920419 (111920419), LOC111903002 (111903002), LOC111903004 (111903004), LOC111903396 (111903396), LOC111885575 (111885575), LOC111885585 (111885585); acetylserotonin O-methyltransferase, plant: LOC111914969 (111914969), LOC111914971 (111914971), LOC111882386 (111882386), LOC111884651 (111884651).

[Further reactions]
- 5-Hydroxy-L-tryptophan => Serotonin. 5-Hydroxy-L-tryptophan <=> Serotonin + CO2 (R02701, EC 4.1.1.28). Catalysed by aromatic-L-amino-acid/L-tryptophan decarboxylase: 111891441, AAS, 111916905, 111882896, 111882900.
- 3-Hydroxyanthranilate => Cinnavalininate. 2 3-Hydroxyanthranilate + 4 Oxygen <=> Cinnavalininate + 2 Superoxide + 2 Hydrogen peroxide + 2 H+ (R02670, EC 1.11.1.6). Catalysed by catalase: LOC111878431 (111878431), LOC111878432 (111878432).
- Indole-3-acetate => 2-Oxoindole-3-acetate. Indole-3-acetate + 2-Oxoglutarate + Oxygen <=> 2-Oxoindole-3-acetate + Succinate + CO2 (R12501, EC 1.14.11.-). Catalysed by 2-oxoglutarate-dependent dioxygenase: 111916015, 111916016, 111905091.
- Indole-3-acetaldehyde => Indole-3-acetate. Indole-3-acetaldehyde + NAD+ + H2O <=> Indole-3-acetate + NADH + H+ (R02678, EC 1.2.1.3). Catalysed by aldehyde dehydrogenase (NAD+): 111899853, 111891660, 111899175, ALDH3H1 (111901932), 111877488, 111877489, 111876444; aldehyde dehydrogenase family 7 member A1: ALDH7B4 (111910340).
- Indolepyruvate => Indole-3-acetate. Indolepyruvate + NADPH + H+ + Oxygen <=> Indole-3-acetate + NADP+ + H2O + CO2 (R10181, EC 1.14.13.168). Catalysed by indole-3-pyruvate monooxygenase: 111889622, 111896227, 111918549, 111915790, 111907690, 111905222, 111908705, 111911597, 111902969, 111903068, 111903069, 111880972, 111881265, 111880049, 111886365.
- Indolepyruvate => L-Tryptophan. L-Methionine + Indolepyruvate <=> 4-Methylthio-2-oxobutanoic acid + L-Tryptophan (R12055, EC 2.6.1.-). Catalysed by aromatic aminotransferase: 111877162.
- (Indol-3-yl)acetamide => Indole-3-acetate. (Indol-3-yl)acetamide + H2O <=> Indole-3-acetate + Ammonia (R03096, EC 3.5.1.4). Catalysed by amidase: AMI1 (111909670), LOC111879205 (111879205), LOC111884279 (111884279), LOC111884309 (111884309).
- Indolylmethylthiohydroximate => Indolylmethyl-desulfoglucosinolate. Indolylmethylthiohydroximate + UDP-glucose <=> Indolylmethyl-desulfoglucosinolate + UDP (R08164, EC 2.4.1.195). Catalysed by N-hydroxythioamide S-beta-glucosyltransferase: LOC111888383 (111888383).
- L-Tryptophan => Indolepyruvate. L-Tryptophan + Pyruvate <=> Indolepyruvate + L-Alanine (R10180, EC 2.6.1.99). Catalysed by L-tryptophan---pyruvate aminotransferase: TAR2 (111907020), 111911344.
- 2-Oxoadipate => Glutaryl-CoA. 2-Oxoadipate + CoA + NAD+ <=> Glutaryl-CoA + CO2 + NADH + H+ (R01933, EC 1.2.1.-). Catalysed by dihydrolipoyl dehydrogenase: LOC111890754 (111890754), LOC111890875 (111890875), LOC111909218 (111909218), LOC111882212 (111882212); 2-oxoglutarate dehydrogenase E2 component (dihydrolipoamide succinyltransferase): LOC111912761 (111912761), LOC111907862 (111907862).
- Crotonoyl-CoA => (S)-3-Hydroxybutanoyl-CoA. (S)-3-Hydroxybutanoyl-CoA <=> Crotonoyl-CoA + H2O (R03026, EC 4.2.1.17). Catalysed by enoyl-CoA hydratase: ECHIA (111911934).
- Acetoacetyl-CoA => Acetyl-CoA. 2 Acetyl-CoA <=> CoA + Acetoacetyl-CoA (R00238, EC 2.3.1.9). Catalysed by acetyl-CoA C-acetyltransferase: 111918670, AACT1 (111912655), 111900486.
- 5-Hydroxykynurenine => 5-Hydroxykynurenamine. 5-Hydroxykynurenamine + CO2 <=> 5-Hydroxykynurenine (R04909, EC 4.1.1.28). Catalysed by aromatic-L-amino-acid/L-tryptophan decarboxylase: 111891441, AAS, 111916905, 111882896, 111882900.
- 5-Hydroxyindoleacetaldehyde => 5-Hydroxyindoleacetate. 5-Hydroxyindoleacetaldehyde + NAD+ + H2O <=> 5-Hydroxyindoleacetate + H+ + NADH (R04903, EC 1.2.1.3). Catalysed by aldehyde dehydrogenase (NAD+): 111899853, 111891660, 111899175, ALDH3H1, 111877488, 111877489, 111876444; aldehyde dehydrogenase family 7 member A1: ALDH7B4.
